Organism: Setaria italica
Source: MapMan bin assignment (PLAZA 5.0)

Genes assigned to this bin (1):
- Seita.9G030100

MapMan bin: Cytoskeleton organisation > microtubular network > microtubule Tubulin heterodimer formation > Augmin gamma-Tubulin Ring Complex recruiting complex > accessory component GIP1
Identifier: 20.1.2.2.10
Parent bin: Cytoskeleton organisation > microtubular network > microtubule Tubulin heterodimer formation > Augmin gamma-Tubulin Ring Complex recruiting complex
